One subsystem of EMBL GEMs Thermobispora bispora DSM 43833, a genome-scale metabolic model of Thermobispora bispora DSM 43833: 37 reactions and 17 genes.
The model file names no subsystems; reactions are grouped by the subsystem or pathway that their identifiers have in BiGG, VMH, KEGG or MetaCyc, so a group may be only a fragment of its pathway.

1. 4 aminobutyrate reversible transport in via proton symport
   4-Aminobutanoate [extracellular space] + H+ [extracellular space] ⇌ 4-Aminobutanoate [cytosol] + H+ [cytosol]
   Genes: WP_086014821.1

2. Acetoacetate transport via proton symport
   Acetoacetate [extracellular space] + H+ [extracellular space] ⇌ Acetoacetate [cytosol] + H+ [cytosol]

3. Acetaldehyde reversible transport
   Acetaldehyde [extracellular space] ⇌ Acetaldehyde [cytosol]
   Genes: none (spontaneous)

4. Adenine transport in via proton symport
   Adenine [extracellular space] + H+ [extracellular space] → Adenine [cytosol] + H+ [cytosol]
   Genes: WP_013132792.1

5. L alanine reversible transport via proton symport
   L-Alanine [extracellular space] + H+ [extracellular space] ⇌ L-Alanine [cytosol] + H+ [cytosol]
   Genes: WP_013130400.1

6. Alanine-Sodium symporter
   L-Alanine [extracellular space] + Sodium [extracellular space] → L-Alanine [cytosol] + Sodium [cytosol]
   Genes: WP_013130400.1

7. D arabinose reversible transport
   D Arabinose [extracellular space] ⇌ D Arabinose [cytosol]

8. L arganine reversible transport via proton symport
   L-Arginine [extracellular space] + H+ [extracellular space] → L-Arginine [cytosol] + H+ [cytosol]
   Genes: WP_086014803.1 or WP_086014821.1

9. ARGtiDF
   L-Arginine [extracellular space] ⇌ L-Arginine [cytosol]
   Genes: WP_013131024.1

10. Benzoate transport (diffusion)
   Benzoate [extracellular space] ⇌ Benzoate [cytosol]
   Genes: none (spontaneous)

11. CAATPS
   ATP [cytosol] + 2 Calcium [cytosol] + H2O [cytosol] → ADP [cytosol] + Phosphate [cytosol] + 2 Calcium [extracellular space] + H+ [extracellular space]
   Genes: WP_013130411.1

12. Choline transport via proton symport
   Choline [extracellular space] + H+ [extracellular space] ⇌ Choline [cytosol] + H+ [cytosol]

13. CO2 transporter via diffusion
   CO2 [extracellular space] ⇌ CO2 [cytosol]
   Genes: none (spontaneous)

14. Deoxyadenosine transport in via proton symport
   Deoxyadenosine [extracellular space] + H+ [extracellular space] → Deoxyadenosine [cytosol] + H+ [cytosol]
   Genes: WP_041431973.1

15. Ethanolamine transport via diffusion  extracellular
   Ethanolamine [extracellular space] ⇌ Ethanolamine [cytosol]

16. Glycine reversible transport via proton symport
   Glycine [extracellular space] + H+ [extracellular space] ⇌ Glycine [cytosol] + H+ [cytosol]
   Genes: WP_013130400.1

17. Guanosine transport in via proton symport
   Guanosine [extracellular space] + H+ [extracellular space] → Guanosine [cytosol] + H+ [cytosol]
   Genes: WP_041431973.1

18. Guanine reversible transport via proton symport
   Guanine [extracellular space] + H+ [extracellular space] → Guanine [cytosol] + H+ [cytosol]
   Genes: WP_013132792.1 or WP_013133513.1

19. H2O transport via diffusion
   H2O [extracellular space] ⇌ H2O [cytosol]
   Genes: none (spontaneous)

20. H2St
   Hydrogen sulfide [extracellular space] ⇌ Hydrogen sulfide [cytosol]
   Genes: none (spontaneous)

21. Hypoxanthine reversible transport via proton symport
   H+ [extracellular space] + Hypoxanthine [extracellular space] → H+ [cytosol] + Hypoxanthine [cytosol]
   Genes: WP_013133513.1

22. Potassium reversible transport  via proton symport
   H+ [extracellular space] + Potassium [extracellular space] → H+ [cytosol] + Potassium [cytosol]
   Genes: WP_013131083.1

23. Lactose transport via proton symport
   H+ [extracellular space] + Lactose [extracellular space] ⇌ H+ [cytosol] + Lactose [cytosol]

24. L lactate reversible transport via proton symport
   H+ [extracellular space] + L-Lactate [extracellular space] ⇌ H+ [cytosol] + L-Lactate [cytosol]

25. LYStiDF
   L-Lysine [extracellular space] ⇌ L-Lysine [cytosol]
   Genes: WP_013131024.1

26. Melibiose transport in via symport
   H+ [extracellular space] + Melibiose [extracellular space] → H+ [cytosol] + Melibiose [cytosol]
   Genes: WP_013133048.1

27. Sodium proton antiporter  HNA is 11
   Sodium [cytosol] + H+ [extracellular space] → H+ [cytosol] + Sodium [extracellular space]
   Genes: WP_013133416.1

28. Ammonia reversible transport
   Ammonium [extracellular space] ⇌ Ammonium [cytosol]
   Genes: WP_013131224.1 (can also be spontaneous)

29. O2 transport  diffusion
   O2 [extracellular space] ⇌ O2 [cytosol]
   Genes: none (spontaneous)

30. Phosphate reversible transport via symport
   H+ [extracellular space] + Phosphate [extracellular space] ⇌ H+ [cytosol] + Phosphate [cytosol]
   Genes: WP_013130711.1 or WP_013133616.1

31. Pantothenate reversible transport via proton symport
   H+ [extracellular space] + (R)-Pantothenate [extracellular space] ⇌ H+ [cytosol] + (R)-Pantothenate [cytosol]
   Genes: WP_013132373.1

32. L proline reversible transport via proton symport
   H+ [extracellular space] + L-Proline [extracellular space] ⇌ H+ [cytosol] + L-Proline [cytosol]
   Genes: WP_013131365.1 or WP_013131818.1

33. Spermidine transport out via proton antiport
   Spermidine [cytosol] + H+ [extracellular space] → H+ [cytosol] + Spermidine [extracellular space]

34. Urea transport via facilitate diffusion
   Urea [extracellular space] ⇌ Urea [cytosol]

35. Xanthosine transport in via proton symport
   H+ [extracellular space] + Xanthosine [extracellular space] ⇌ H+ [cytosol] + Xanthosine [cytosol]
   Genes: WP_041431973.1

36. Ornithine transport via diffusion
   Ornithine [extracellular space] ⇌ Ornithine [cytosol]
   Genes: WP_013131024.1

37. Putrescine/ornithine antiporter
   Ornithine [cytosol] + Putrescine [extracellular space] ⇌ Putrescine [cytosol] + Ornithine [extracellular space]
   Genes: WP_086014821.1

Genes: WP_086014821.1, WP_013132792.1, WP_013130400.1, WP_086014803.1, WP_013131024.1, WP_013130411.1, WP_041431973.1, WP_013133513.1, WP_013131083.1, WP_013133048.1, WP_013133416.1, WP_013131224.1, WP_013130711.1, WP_013133616.1, WP_013132373.1, WP_013131365.1, WP_013131818.1

Subsystem: Transport, extracellular